A KEGG organism pathway
Organism: Amycolatopsis methanolica (Prokaryotes > Bacteria > Actinomycetota > Amycolatopsis)
Projected from a reference pathway through KEGG orthologs, so not all of it need apply to this organism.

## Reactions
- UDP-N-acetyl-alpha-D-glucosamine => UDP-N-acetyl-3-(1-carboxyvinyl)-D-glucosamine. Phosphoenolpyruvate + UDP-N-acetyl-alpha-D-glucosamine <=> UDP-N-acetyl-3-(1-carboxyvinyl)-D-glucosamine + Orthophosphate (R00660, EC 2.5.1.7). Catalysed by UDP-N-acetylglucosamine 1-carboxyvinyltransferase: murA (AMETH_1363).
- UDP-N-acetyl-3-(1-carboxyvinyl)-D-glucosamine => UDP-N-acetylmuramate. UDP-N-acetylmuramate + NAD+ <=> UDP-N-acetyl-3-(1-carboxyvinyl)-D-glucosamine + NADH + H+ (R03191, EC 1.3.1.98). Catalysed by UDP-N-acetylmuramate dehydrogenase: murB (AMETH_0418).
- UDP-N-acetylmuramate => UDP-N-acetylmuramoyl-L-alanine. ATP + UDP-N-acetylmuramate + L-Alanine <=> ADP + Orthophosphate + UDP-N-acetylmuramoyl-L-alanine (R03193, EC 6.3.2.8). Catalysed by UDP-N-acetylmuramate--alanine ligase: murC (AMETH_2528).
- UDP-N-acetylmuramoyl-L-alanine => UDP-N-acetylmuramoyl-L-alanyl-D-glutamate. ATP + UDP-N-acetylmuramoyl-L-alanine + D-Glutamate <=> ADP + Orthophosphate + UDP-N-acetylmuramoyl-L-alanyl-D-glutamate (R02783, EC 6.3.2.9). Catalysed by UDP-N-acetylmuramoylalanine--D-glutamate ligase: murD (AMETH_2525).
- UDP-N-acetylmuramoyl-L-alanyl-gamma-D-glutamyl-L-lysine + D-Alanyl-D-alanine => UDPMurNAc(oyl-L-Ala-D-gamma-Glu-L-Lys-D-Ala-D-Ala). ATP + UDP-N-acetylmuramoyl-L-alanyl-gamma-D-glutamyl-L-lysine + D-Alanyl-D-alanine <=> ADP + Orthophosphate + UDPMurNAc(oyl-L-Ala-D-gamma-Glu-L-Lys-D-Ala-D-Ala) (R04573, EC 6.3.2.10). Catalysed by UDP-N-acetylmuramoyl-tripeptide--D-alanyl-D-alanine ligase: murF (AMETH_2523).
- UDPMurNAc(oyl-L-Ala-D-gamma-Glu-L-Lys-D-Ala-D-Ala) + di-trans,poly-cis-Undecaprenyl phosphate => MurAc(oyl-L-Ala-D-gamma-Glu-L-Lys-D-Ala-D-Ala)-diphospho-undecaprenol. UDPMurNAc(oyl-L-Ala-D-gamma-Glu-L-Lys-D-Ala-D-Ala) + di-trans,poly-cis-Undecaprenyl phosphate <=> UMP + MurAc(oyl-L-Ala-D-gamma-Glu-L-Lys-D-Ala-D-Ala)-diphospho-undecaprenol (R05629, EC 2.7.8.13). Catalysed by phospho-N-acetylmuramoyl-pentapeptide-transferase: mraY (AMETH_2524).
- MurAc(oyl-L-Ala-D-gamma-Glu-L-Lys-D-Ala-D-Ala)-diphospho-undecaprenol => Undecaprenyl-diphospho-N-acetylmuramoyl-(N-acetylglucosamine)-L-alanyl-gamma-D-glutamyl-L-lysyl-D-alanyl-D-alanine. MurAc(oyl-L-Ala-D-gamma-Glu-L-Lys-D-Ala-D-Ala)-diphospho-undecaprenol + UDP-N-acetyl-alpha-D-glucosamine <=> Undecaprenyl-diphospho-N-acetylmuramoyl-(N-acetylglucosamine)-L-alanyl-gamma-D-glutamyl-L-lysyl-D-alanyl-D-alanine + UDP (R05662, EC 2.4.1.227). Catalysed by UDP-N-acetylglucosamine--N-acetylmuramyl-(pentapeptide) pyrophosphoryl-undecaprenol N-acetylglucosamine transferase: murG (AMETH_2527).
- Undecaprenyl-diphospho-N-acetylmuramoyl-(N-acetylglucosamine)-L-alanyl-gamma-D-glutamyl-L-lysyl-D-alanyl-D-alanine => Undecaprenyl-diphospho-N-acetylmuramoyl-(N-acetylglucosamine)-L-alanyl-D-isoglutaminyl-L-lysyl-D-alanyl-D-alanine. ATP + Undecaprenyl-diphospho-N-acetylmuramoyl-(N-acetylglucosamine)-L-alanyl-gamma-D-glutamyl-L-lysyl-D-alanyl-D-alanine + Ammonia <=> ADP + Orthophosphate + Undecaprenyl-diphospho-N-acetylmuramoyl-(N-acetylglucosamine)-L-alanyl-D-isoglutaminyl-L-lysyl-D-alanyl-D-alanine (R05030, EC 6.3.5.13). Catalysed by lipid II isoglutaminyl synthase (glutamine-hydrolysing): AMETH_3843; lipid II isoglutaminyl synthase (glutamine-hydrolysing): AMETH_3842.
- UDP-N-acetylmuramoyl-L-alanyl-D-glutamate => UDP-N-acetylmuramoyl-L-alanyl-gamma-D-glutamyl-meso-2,6-diaminopimelate. ATP + UDP-N-acetylmuramoyl-L-alanyl-D-glutamate + meso-2,6-Diaminoheptanedioate <=> ADP + Orthophosphate + UDP-N-acetylmuramoyl-L-alanyl-gamma-D-glutamyl-meso-2,6-diaminopimelate (R02788, EC 6.3.2.13). Catalysed by UDP-N-acetylmuramoyl-L-alanyl-D-glutamate--2,6-diaminopimelate ligase: murE (AMETH_2522).
- UDP-N-acetylmuramoyl-L-alanyl-gamma-D-glutamyl-meso-2,6-diaminopimelate + D-Alanyl-D-alanine => UDP-N-acetylmuramoyl-L-alanyl-D-glutamyl-6-carboxy-L-lysyl-D-alanyl-D-alanine. ATP + UDP-N-acetylmuramoyl-L-alanyl-gamma-D-glutamyl-meso-2,6-diaminopimelate + D-Alanyl-D-alanine <=> ADP + Orthophosphate + UDP-N-acetylmuramoyl-L-alanyl-D-glutamyl-6-carboxy-L-lysyl-D-alanyl-D-alanine (R04617, EC 6.3.2.10). Catalysed by UDP-N-acetylmuramoyl-tripeptide--D-alanyl-D-alanine ligase: murF.
- UDP-N-acetylmuramoyl-L-alanyl-D-glutamyl-6-carboxy-L-lysyl-D-alanyl-D-alanine + di-trans,poly-cis-Undecaprenyl phosphate => Undecaprenyl-diphospho-N-acetylmuramoyl-L-alanyl-D-glutamyl-meso-2,6-diaminopimeloyl-D-alanyl-D-alanine. UDP-N-acetylmuramoyl-L-alanyl-D-glutamyl-6-carboxy-L-lysyl-D-alanyl-D-alanine + di-trans,poly-cis-Undecaprenyl phosphate <=> UMP + Undecaprenyl-diphospho-N-acetylmuramoyl-L-alanyl-D-glutamyl-meso-2,6-diaminopimeloyl-D-alanyl-D-alanine (R05630, EC 2.7.8.13). Catalysed by phospho-N-acetylmuramoyl-pentapeptide-transferase: mraY.
- Undecaprenyl-diphospho-N-acetylmuramoyl-L-alanyl-D-glutamyl-meso-2,6-diaminopimeloyl-D-alanyl-D-alanine => Undecaprenyl-diphospho-N-acetylmuramoyl-(N-acetylglucosamine)-L-alanyl-D-glutamyl-meso-2,6-diaminopimeloyl-D-alanyl-D-alanine. Undecaprenyl-diphospho-N-acetylmuramoyl-L-alanyl-D-glutamyl-meso-2,6-diaminopimeloyl-D-alanyl-D-alanine + UDP-N-acetyl-alpha-D-glucosamine <=> Undecaprenyl-diphospho-N-acetylmuramoyl-(N-acetylglucosamine)-L-alanyl-D-glutamyl-meso-2,6-diaminopimeloyl-D-alanyl-D-alanine + UDP (R05032, EC 2.4.1.227). Catalysed by UDP-N-acetylglucosamine--N-acetylmuramyl-(pentapeptide) pyrophosphoryl-undecaprenol N-acetylglucosamine transferase: murG.
- UDP-N-acetyl-3-(1-carboxyvinyl)-D-glucosamine => UDP-N-acetylmuramate. UDP-N-acetylmuramate + NADP+ <=> UDP-N-acetyl-3-(1-carboxyvinyl)-D-glucosamine + NADPH + H+ (R03192, EC 1.3.1.98). Catalysed by UDP-N-acetylmuramate dehydrogenase: murB.
- D-Alanine <=> D-Alanyl-D-alanine. ATP + 2 D-Alanine <=> ADP + Orthophosphate + D-Alanyl-D-alanine (R01150, EC 6.3.2.4). Catalysed by D-alanine-D-alanine ligase: ddlA (AMETH_1541), ddlA (AMETH_7066).
- trans,trans-Farnesyl diphosphate => di-trans,poly-cis-Undecaprenyl diphosphate. trans,trans-Farnesyl diphosphate + 8 Isopentenyl diphosphate <=> di-trans,poly-cis-Undecaprenyl diphosphate + 8 Diphosphate (R06447, EC 2.5.1.31). Catalysed by undecaprenyl diphosphate synthase: uppS (AMETH_1935).
- di-trans,poly-cis-Undecaprenyl diphosphate => di-trans,poly-cis-Undecaprenyl phosphate. di-trans,poly-cis-Undecaprenyl diphosphate + H2O <=> di-trans,poly-cis-Undecaprenyl phosphate + Orthophosphate (R05627, EC 3.6.1.27). Catalysed by undecaprenyl-diphosphatase: bacA (AMETH_1085), bacA (AMETH_3416), bacA (AMETH_4620).

## Other genes on the map
- ftsI (AMETH_2521): penicillin-binding protein 2 [K03587; EC 3.4.16.4]
- AMETH_0060: peptidoglycan glycosyl transferase [K05364]
- dacC (AMETH_0806): D-alanyl-D-alanine carboxypeptidase [K07258; EC 3.4.16.4]
- dacB (AMETH_6582): D-alanyl-D-alanine carboxypeptidase/D-alanyl-D-alanine-endopeptidase [K07259; EC 3.4.16.4, 3.4.21.-]

This pathway is Peptidoglycan biosynthesis - Amycolatopsis methanolica.
KEGG pathway amq00550
Class: Metabolism > Glycan biosynthesis and metabolism

Peptidoglycan is a macromolecule made of long aminosugar strands cross-linked by short peptides. It forms the cell wall in bacteria surrounding the cytoplasmic membrane. The glycan strands are typically comprised of repeating N-acetylglucosamine (GlcNAc) and N-acetylmuramic acid (MurNAc) disaccharides. Each MurNAc is linked to a peptide of three to five amino acid residues. Disaccharide subunits are first assembled on the cytoplasmic side of the bacterial membrane on a polyisoprenoid anchor (lipid I and II). Polymerization of disaccharide subunits by transglycosylases and cross-linking of glycan strands by transpeptidases occur on the other side of the membrane. Bacterial cell wall biosynthesis inhibitors form a major class of antibiotics.
